Polyketide sugar unit biosynthesis - Chryseobacterium lactis
KEGG pathway clac00523
Organism: Chryseobacterium lactis (Prokaryotes > Bacteria > Bacteroidota > Chryseobacterium)
Genes are placed on KEGG's reference pathway by orthology. The organism may not use every step.
Class: Metabolism > Metabolism of terpenoids and polyketides

[dTDP-L-Rha biosynthesis, Glc-1P => dTDP-L-Rha (module M00793, complete in this genome)]
1) D-Glucose 1-phosphate => dTDP-glucose. dTTP + D-Glucose 1-phosphate <=> Diphosphate + dTDP-glucose (R02328, EC 2.7.7.24). Catalysed by glucose-1-phosphate thymidylyltransferase: rfbA (EG342_07330), EG342_08590.
2) dTDP-glucose => dTDP-4-oxo-6-deoxy-D-glucose. dTDP-glucose <=> dTDP-4-oxo-6-deoxy-D-glucose + H2O (R06513, EC 4.2.1.46). Catalysed by dTDP-glucose 4,6-dehydratase: rfbB (EG342_07335).
3) dTDP-4-oxo-6-deoxy-D-glucose <=> dTDP-4-dehydro-beta-L-rhamnose (R06514, EC 5.1.3.13). Catalysed by dTDP-4-dehydrorhamnose 3,5-epimerase: rfbC (EG342_25200).
4) dTDP-4-dehydro-beta-L-rhamnose => dTDP-L-rhamnose. dTDP-L-rhamnose + NADP+ <=> dTDP-4-dehydro-beta-L-rhamnose + NADPH + H+ (R02777, EC 1.1.1.133). Catalysed by dTDP-4-dehydrorhamnose reductase: rfbD (EG342_03395).

[Compounds on the reference map, across all species]
D-Glucose 1-phosphate; dTDP-4-dehydro-beta-L-rhamnose; dTDP-glucose; dTDP-6-deoxy-beta-L-talose; dTDP-L-rhamnose; dTDP-4-amino-4,6-dideoxy-D-glucose; dTDP-D-glucuronate; dTDP-3,4-dioxo-2,6-dideoxy-D-glucose; dTDP-D-fucose; dTDP-4-dimethylamino-4,6-dideoxy-5-C-methyl-D-allose; dTDP-4-oxo-5-C-methyl-L-rhamnose; dTDP-4-amino-4,6-dideoxy-5-C-methyl-D-allose; dTDP-4-oxo-6-deoxy-D-glucose; dTDP-3-oxo-6-deoxy-D-glucose; dTDP-3-oxo-4,6-dideoxy-D-glucose; dTDP-3-amino-3,4,6-trideoxy-D-glucose; dTDP-D-desosamine; dTDP-6-deoxy-D-allose; dTDP-3-methyl-4-oxo-2,6-dideoxy-L-allose; dTDP-L-mycarose; Maltol; dTDP-L-megosamine; dTDP-L-olivose; dTDP-L-oleandrose; dTDP-4-oxo-2,6-dideoxy-D-glucose; dTDP-3-amino-3,6-dideoxy-D-glucose; dTDP-4-oxo-6-deoxy-D-allose; dTDP-4-oxo-2,6-dideoxy-L-mannose; dTDP-4-oxo-2,6-dideoxy-D-allose; dTDP-D-mycaminose; dTDP-3-amino-2,3,6-trideoxy-4-keto-D-glucose; dTDP-5-dimethyl-L-lyxose; dTDP-3-oxo-2,6-dideoxy-D-glucose; dTDP-2,6-dideoxy-D-kanosamine; dTDP-D-angolosamine; dTDP-4-oxo-2,3,6-trideoxy-D-glucose; dTDP-4-amino-2,3,4,6-tetradeoxy-D-glucose; dTDP-D-forosamine; dTDP-3-methyl-4-oxo-2,6-dideoxy-D-glucose; dTDP-3-amino-3,6-dideoxy-alpha-D-galactopyranose; dTDP-3-dimethylamino-3,6-dideoxy-alpha-D-galactopyranose; dTDP-3-dehydro-6-deoxy-alpha-D-galactopyranose; dTDP-3-acetamido-3,6-dideoxy-alpha-D-galactopyranose; dTDP-alpha-D-fucofuranose; dTDP-3-O-methyl-4-oxo-2,6-dideoxy-L-mannose; dTDP-3-N,N-dimethylamino-2,3,6-trideoxy-4-keto-D-glucose; dTDP-3-N,N-dimethylamino-4-oxo-2,3,6-trideoxy-L-allose; dTDP-4-hydroxyamino-4,6-dideoxy-alpha-D-glucose; dTDP-4-deoxy-4-thio-alpha-D-digitoxose; dTDP-3-O-methyl-beta-L-rhamnose; dTDP-4-oxo-alpha-D-xylose; dTDP-4-oxo-2-deoxy-alpha-D-pentos-2-ene; dTDP-4-oxo-2-deoxy-beta-L-xylose; dTDP-4-amino-2,4-dideoxy-beta-L-xylose; dTDP-4-methylamino-2,4-dideoxy-beta-L-xylose; dTDP-4-ethylamino-3-O-methyl-2,4-dideoxy-L-threo-pentopyranose; dTDP-3-methyl-4-oxo-alpha-D-ribopyranose; dTDP-madurosamine

[Modules complete in this genome]
dTDP-L-Rha biosynthesis, Glc-1P => dTDP-L-Rha (M00793)

[Related pathways]
Novobiocin biosynthesis; Amino sugar and nucleotide sugar metabolism; Streptomycin biosynthesis
